Iron-sulfur cluster biosynthesis in Burkholderia reimsis

Class: Cofactor biosynthesis. Proteins placed by automatic annotation (unreviewed entries).

Member: cysteine desulfurase (EC 2.8.1.7). Genes: iscS (DPV79_21015, A0A365QS08), iscS (DPV79_11450, A0A365QXZ4)
  (sulfur carrier)-H + L-cysteine = (sulfur carrier)-SH + L-alanine [RHEA:43892]
